A KEGG organism pathway
Organism: Bradyrhizobium barranii subsp. barranii (Prokaryotes > Bacteria > Alphaproteobacteria > Bradyrhizobium)
Derived from the reference map by orthology, which does not show that the pathway is active here.

## Reaction sequence 1
1) Acetyl-CoA <=> Acetyl phosphate. Acetyl-CoA + Orthophosphate <=> CoA + Acetyl phosphate (R00230, EC 2.3.1.8). Catalysed by phosphate acetyltransferase: J4G43_027275.
2) Acetyl phosphate <=> Acetate. ATP + Acetate <=> ADP + Acetyl phosphate (R00315, EC 2.7.2.1). Catalysed by acetate kinase: J4G43_013865, J4G43_027270, J4G43_037565.

## Reaction sequence 2 (genes listed for only part of it)
1) Acetyl-CoA => Pyruvate. 2 Reduced ferredoxin + Acetyl-CoA + CO2 + 2 H+ <=> 2 Oxidized ferredoxin + Pyruvate + CoA (R01196, EC 1.2.7.11). Catalysed by 2-oxoglutarate/2-oxoacid ferredoxin oxidoreductase subunit alpha: J4G43_041525; 2-oxoglutarate/2-oxoacid ferredoxin oxidoreductase subunit beta: J4G43_041530.
2) Pyruvate => Phosphoenolpyruvate. ATP + Pyruvate + Orthophosphate <=> AMP + Phosphoenolpyruvate + Diphosphate (R00206, EC 2.7.9.1). Catalysed by pyruvate, orthophosphate dikinase: ppdK (J4G43_013995).
3) Phosphoenolpyruvate => Oxaloacetate. Orthophosphate + Oxaloacetate <=> H2O + Phosphoenolpyruvate + CO2 (R00345, EC 4.1.1.31). Catalysed by phosphoenolpyruvate carboxylase: ppc (J4G43_016890).
4) Oxaloacetate => (S)-Malate. (S)-Malate + NAD+ <=> Oxaloacetate + NADH + H+ (R00342, EC 1.1.1.37). Catalysed by malate dehydrogenase: mdh (J4G43_002110).
5) (S)-Malate <=> Fumarate. (S)-Malate <=> Fumarate + H2O (R01082, EC 4.2.1.2). Catalysed by fumarate hydratase, class I: J4G43_034765; fumarate hydratase, class II: fumC (J4G43_038740).
6) Fumarate <=> Succinate. Quinone + Succinate <=> Hydroquinone + Fumarate (R02164, EC 1.3.5.1). Catalysed by succinate dehydrogenase flavoprotein subunit: sdhA (J4G43_001790); succinate dehydrogenase iron-sulfur subunit: J4G43_001785; succinate dehydrogenase cytochrome b subunit: sdhC (J4G43_001800); succinate dehydrogenase membrane anchor subunit: sdhD (J4G43_001795).
7) Succinate => Succinyl-CoA. ATP + Succinate + CoA <=> ADP + Orthophosphate + Succinyl-CoA (R00405, EC 6.2.1.5). Catalysed by succinyl-CoA synthetase alpha subunit: sucD (J4G43_002125); succinyl-CoA synthetase beta subunit: sucC (J4G43_002115).
8) Succinyl-CoA => 2-Oxoglutarate. 2 Reduced ferredoxin + Succinyl-CoA + CO2 + 2 H+ <=> 2 Oxidized ferredoxin + 2-Oxoglutarate + CoA (R01197, EC 1.2.7.11, 1.2.7.3). Catalysed by 2-oxoglutarate/2-oxoacid ferredoxin oxidoreductase subunit alpha: J4G43_041525; 2-oxoglutarate/2-oxoacid ferredoxin oxidoreductase subunit beta: J4G43_041530.
9) 2-Oxoglutarate => Isocitrate. Isocitrate + NADP+ <=> 2-Oxoglutarate + CO2 + NADPH + H+ (R00267, EC 1.1.1.42). Catalysed by isocitrate dehydrogenase: J4G43_034360.
10) Isocitrate => cis-Aconitate. Isocitrate <=> cis-Aconitate + H2O (R01900, EC 4.2.1.3). Catalysed by aconitate hydratase A / 2-methylisocitrate dehydratase: acnA (J4G43_002060).
11) cis-Aconitate => Citrate. Citrate <=> cis-Aconitate + H2O (R01325, EC 4.2.1.3). Catalysed by aconitate hydratase A / 2-methylisocitrate dehydratase: acnA.
12) Citrate => (3S)-Citryl-CoA. Reaction R01322. No gene is listed for this step.
13) (3S)-Citryl-CoA => Oxaloacetate + Acetyl-CoA. Reaction R00354. No gene is listed for this step.

## Further reactions
Acetyl-CoA => Malonyl-CoA. ATP + Acetyl-CoA + HCO3- <=> ADP + Orthophosphate + Malonyl-CoA (R00742, EC 6.4.1.2). Catalysed by acetyl-CoA carboxylase, biotin carboxylase subunit: accC (J4G43_024690); acetyl-CoA carboxylase carboxyl transferase subunit alpha: J4G43_050290; acetyl-CoA carboxylase carboxyl transferase subunit beta: accD (J4G43_000475); acetyl-CoA carboxylase biotin carboxyl carrier protein: accB (J4G43_024695).
(S)-Methylmalonyl-CoA => (R)-Methylmalonyl-CoA. (R)-Methylmalonyl-CoA <=> (S)-Methylmalonyl-CoA (R02765, EC 5.1.99.1). Catalysed by methylmalonyl-CoA/ethylmalonyl-CoA epimerase: mce (J4G43_029600).
(R)-Methylmalonyl-CoA <=> Succinyl-CoA (R00833, EC 5.4.99.2). Catalysed by methylmalonyl-CoA mutase: scpA (J4G43_017370), J4G43_017380.
3-Methylfumaryl-CoA => (3S)-Citramalyl-CoA. 3-Methylfumaryl-CoA + H2O <=> (3S)-Citramalyl-CoA (R09282, EC 4.2.1.153). Catalysed by 3-methylfumaryl-CoA hydratase: J4G43_011225.
Acetoacetyl-CoA => Acetyl-CoA. 2 Acetyl-CoA <=> CoA + Acetoacetyl-CoA (R00238, EC 2.3.1.9). Catalysed by acetyl-CoA C-acetyltransferase: J4G43_013325, J4G43_021910, J4G43_022125, J4G43_032070, J4G43_036925, J4G43_048685, J4G43_050495.
10-Formyltetrahydrofolate => 5,10-Methenyltetrahydrofolate. 5,10-Methenyltetrahydrofolate + H2O <=> 10-Formyltetrahydrofolate + H+ (R01655, EC 3.5.4.9). Catalysed by methylenetetrahydrofolate dehydrogenase (NADP+) / methenyltetrahydrofolate cyclohydrolase: folD (J4G43_001625).
5,10-Methenyltetrahydrofolate => 5,10-Methylenetetrahydrofolate. 5,10-Methylenetetrahydrofolate + NADP+ <=> 5,10-Methenyltetrahydrofolate + NADPH (R01220, EC 1.5.1.5). Catalysed by methylenetetrahydrofolate dehydrogenase (NADP+) / methenyltetrahydrofolate cyclohydrolase: folD.
5,10-Methylenetetrahydrofolate => 5-Methyltetrahydrofolate. 5-Methyltetrahydrofolate + NAD+ <=> 5,10-Methylenetetrahydrofolate + NADH + H+ (R07168, EC 1.5.1.54). Catalysed by methylenetetrahydrofolate reductase (NADH): metF (J4G43_046720).
Acetate => Acetyl-CoA. ATP + Acetate + CoA <=> AMP + Diphosphate + Acetyl-CoA (R00235, EC 6.2.1.1). Catalysed by acetyl-CoA synthetase: acs (J4G43_001485), J4G43_010760, J4G43_022175.

This pathway is Carbon fixation pathways in prokaryotes - Bradyrhizobium barranii subsp. barranii.
KEGG pathway bban00720
Class: Metabolism > Energy metabolism

## Modules complete in this genome
Phosphate acetyltransferase-acetate kinase pathway, acetyl-CoA => acetate (M00579)
